Osmoregulated periplasmic glucan (OPG) biosynthesis in Lysobacter silvisoli

Class: Glycan metabolism. Proteins placed by automatic annotation (unreviewed entries).

Other members. Genes: DX914_01500 (A0A371K1Y1)
